Organism: Durio zibethinus
Source: MapMan bin assignment (PLAZA 5.0)

NAD-dependent (5):
Duzib268G0676, Duzib251G0059, Duzib147G1485, Duzib205G1107, Duzib187G0868

NADP-dependent (3):
Duzib168G0913, Duzib168G0515, Duzib150G1423

MapMan bin: Cellular respiration > glycolysis > cytosolic glycolysis > glyceraldehyde 3-phosphate dehydrogenase activities
Identifier: 2.1.1.4
Parent bin: Cellular respiration > glycolysis > cytosolic glycolysis
Child terms with annotated genes: Cellular respiration > glycolysis > cytosolic glycolysis > glyceraldehyde 3-phosphate dehydrogenase activities > NAD-dependent glyceraldehyde 3-phosphate dehydrogenase (5); Cellular respiration > glycolysis > cytosolic glycolysis > glyceraldehyde 3-phosphate dehydrogenase activities > NADP-dependent glyceraldehyde 3-phosphate dehydrogenase (3)
